676729652 targets
Sisymbrium irio, PlantRegMap

Method: promoter scan with the factor's binding motif, no further support

Genes with the motif in their promoter (455):
676712224, 676746412, 676704178, 676756844, 676782606, 676771808, 676757596, 676710360, 676760556, 676790206, 676760790, 676735126, 676731252, 676725376, 676715650, 676764678, 676741708, 676714092, 676716068, 676768152, 676720486, 676775336, 676786350, 676782866, 676750348,
676738318, 676759120, 676786558, 676730878, 676757664, 676717128, 676768406, 676777948, 676787716, 676738394, 676740956, 676793396, 676730258, 676759672, 676765910, 676734588, 676772940, 676785966, 676702114, 676788630, 676783472, 676787720, 676706238, 676706622, 676759956,
676768972, 676744770, 676708150, 676767578, 676731222, 676762882, 676781042, 676706252, 676784940, 676773864, 676706634, 676761796, 676787556, 676741438, 676743016, 676770028, 676756366, 676707918, 676710386, 676794626, 676780012, 676770770, 676792550, 676718348, 676763518,
676769574, 676760996, 676775152, 676742108, 676721944, 676765750, 676756668, 676772612, 676781106, 676783602, 676703426, 676747808, 676745082, 676708990, 676746872, 676763804, 676772678, 676747506, 676720724, 676731116, 676720256, 676734012, 676791068, 676731716, 676793710,
676786708, 676768508, 676728256, 676783820, 676737552, 676759184, 676730150, 676735246, 676719912, 676727852, 676706638, 676758696, 676770240, 676731396, 676729942, 676728974, 676709518, 676717460, 676713388, 676726358, 676748704, 676701606, 676755780, 676725660, 676710358,
676734242, 676778132, 676723990, 676709434, 676764516, 676730108, 676715258, 676703094, 676768664, 676732426, 676776078, 676774314, 676698432, 676788302, 676771324, 676758588, 676695280, 676717424, 676727818, 676791986, 676756344, 676787854, 676736620, 676776754, 676757804,
676751924, 676779730, 676755312, 676717682, 676760756, 676719178, 676744840, 676739048, 676776466, 676720142, 676765240, 676735948, 676772542, 676776076, 676760988, 676774602, 676706410, 676721382, 676741316, 676768168, 676703566, 676763118, 676723474, 676740340, 676766398,
676735198, 676744552, 676742628, 676711398, 676722894, 676745282, 676711126, 676760052, 676772758, 676735950, 676754604, 676749992, 676794950, 676731676, 676727284, 676785530, 676739136, 676748744, 676726476, 676749510, 676740270, 676768700, 676756116, 676769418, 676785762,
676751616, 676751190, 676783766, 676726276, 676782292, 676765132, 676735444, 676726038, 676728630, 676705316, 676705634, 676755260, 676720664, 676720424, 676713928, 676714590, 676762304, 676787208, 676768832, 676745502, 676785628, 676777530, 676776920, 676721234, 676764478,
676737388, 676748776, 676735512, 676711738, 676702568, 676724218, 676774214, 676765616, 676784008, 676793430, 676701888, 676713290, 676730204, 676752512, 676768830, 676770728, 676759658, 676713370, 676733638, 676738408, 676766904, 676773358, 676722226, 676767752, 676741696,
676748262, 676738470, 676753042, 676714648, 676761574, 676738142, 676755642, 676740886, 676728900, 676697204, 676767332, 676723316, 676745836, 676706030, 676697236, 676791804, 676743380, 676738796, 676794630, 676712222, 676721376, 676710384, 676757922, 676735656, 676703410,
676711046, 676790846, 676764552, 676732998, 676778118, 676708018, 676771258, 676757176, 676707132, 676784436, 676724852, 676734782, 676787188, 676705060, 676783088, 676743086, 676705546, 676774644, 676729522, 676752918, 676718938, 676721652, 676721434, 676784536, 676754998,
676718934, 676744584, 676702994, 676786500, 676744208, 676778446, 676729354, 676734338, 676770420, 676756298, 676788146, 676763416, 676769812, 676726088, 676737866, 676766598, 676789638, 676765952, 676728032, 676740634, 676730146, 676723932, 676777692, 676781952, 676788814,
676715210, 676721642, 676723804, 676729680, 676783552, 676758342, 676730740, 676786344, 676740306, 676734340, 676761686, 676758344, 676787278, 676769766, 676761042, 676750648, 676746950, 676785318, 676725804, 676754842, 676717264, 676767422, 676794976, 676738802, 676728116,
676769308, 676722730, 676740878, 676717966, 676737858, 676756920, 676760602, 676736724, 676779362, 676765266, 676716066, 676724650, 676735934, 676768122, 676749928, 676706456, 676745932, 676737296, 676785190, 676701672, 676742300, 676724148, 676781362, 676727634, 676739180,
676792240, 676702604, 676790678, 676733480, 676711734, 676700246, 676785262, 676751550, 676746032, 676740060, 676773108, 676777230, 676761262, 676766344, 676767482, 676703910, 676737474, 676773462, 676699310, 676738862, 676790742, 676779462, 676709396, 676706962, 676732828,
676715214, 676772544, 676794068, 676773522, 676710486, 676771112, 676760054, 676779092, 676773784, 676723226, 676751256, 676720922, 676709394, 676714834, 676741198, 676770290, 676760990, 676758066, 676702514, 676747994, 676781506, 676763844, 676701362, 676717530, 676770768,
676722974, 676711998, 676757212, 676736638, 676768348, 676702018, 676733910, 676783246, 676725878, 676706264, 676714650, 676733636, 676787460, 676724110, 676705380, 676718346, 676708110, 676749364, 676731612, 676779832, 676762334, 676764540, 676731224, 676791658, 676765612,
676728332, 676762924, 676754300, 676718874, 676700260
